Purine biosynthesis in Vagococcus penaei CD276T

Genome GCF_001998885.1 (Bacilli); 16 of 20 orthologous groups present.

- PurF, Glutamine phosphoribosylpyrophosphate amidotransferase (COG0034; EC 2.4.2.14): BW732_RS02775 (WP_077275361.1, 471 aa)
- PurD, Phosphoribosylamine-glycine ligase (COG0151; EC 6.3.4.13): BW732_RS02755 (WP_077275357.1, 411 aa)
- PurN, Folate-dependent phosphoribosylglycinamide formyltransferase (COG0299; EC 2.1.2.2): BW732_RS02765 (WP_077275359.1, 203 aa)
- PurL1, Phosphoribosylformylglycinamidine (FGAM) synthase, synthetase domain (COG0046; EC 6.3.5.3): BW732_RS02780 (WP_077275362.1, 743 aa)
- PurL2, Phosphoribosylformylglycinamidine (FGAM) synthase, glutamine amidotransferase domain (COG0047; EC 6.3.5.3): BW732_RS02785 (WP_077275363.1, 226 aa)
- PurS, Phosphoribosylformylglycinamidine (FGAM) synthase, PurS subunit (COG1828; EC 6.3.5.3): BW732_RS02790 (WP_077275364.1, 83 aa)
- PurM, Phosphoribosylaminoimidazole (AIR) synthetase (COG0150; EC 6.3.3.1): BW732_RS02770 (WP_077275360.1, 348 aa)
- PurK, Phosphoribosylaminoimidazole carboxylase (NCAIR synthetase) (COG0026; EC 6.3.4.18): BW732_RS02805 (WP_077275367.1, 372 aa), BW732_RS08885 (WP_161485547.1, 377 aa)
- PurE, Phosphoribosylcarboxyaminoimidazole (NCAIR) mutase (COG0041; EC 5.4.99.18): BW732_RS02810 (WP_237301606.1, 145 aa)
- PurC, Phosphoribosylaminoimidazole-succinocarboxamide (SAICAR) synthase (COG0152; EC 6.3.2.6): BW732_RS02795 (WP_077275365.1, 236 aa)
- PurB, Adenylosuccinate lyase (COG0015; EC 4.3.2.2): BW732_RS02800 (WP_077275366.1, 431 aa)
- PurH, Phosphoribosylaminoimidazolecarboxamide formyltransferase (AICAR transformylase) (COG0138; EC 2.1.2.3): BW732_RS02760 (WP_077275358.1, 513 aa)
- PurA, Adenylosuccinate synthase (COG0104; EC 6.3.4.4): BW732_RS06440 (WP_077275980.1, 430 aa)
- GuaB, IMP dehydrogenase/GMP reductase (COG0516; EC 1.1.1.205): BW732_RS06280 (WP_077275950.1, 494 aa), BW732_RS08910 (WP_077276420.1, 325 aa)
- GuaA1, GMP synthase, glutamine amidotransferase domain (COG0518; EC 6.3.5.2): BW732_RS04525 (WP_077275665.1, 518 aa)
- GuaA2, GMP synthase, PP-ATPase domain/subunit (COG0519; EC 6.3.5.2): BW732_RS04525 (WP_077275665.1, 518 aa)
Not found in this genome: PurT (COG0027), PurU (COG0788), PurP (COG1759), PurO (COG3363)
